CRISPR-Cas system in Echinicola vietnamensis DSM 17526

Genome GCF_000325705.1 (Bacteroidota); 1 of 46 orthologous groups present.

- Cas6, CRISPR/Cas system endoribonuclease Cas6, RAMP superfamily (COG1583): ECHVI_RS12315 (WP_015266326.1, 288 aa)
Not found in this genome: Cas3 (COG1203), Csm5 (COG1332), Cmr4 (COG1336), Csm3 (COG1337), Cas2 (COG1343), Cas10 (COG1353), Cmr1 (COG1367), Csm2 (COG1421), Cas4 (COG1468), Csx1 (COG1517), Cas1 (COG1518), Csm4 (COG1567), Cmr6 (COG1604), Cas5 (COG1688), Cmr3 (COG1769), Cas7 (COG1857), Cas3 (COG2254), Cmr5 (COG3337), Csa3 (COG3415), Cas9 (COG3513), Cas7 (COG3649), Csm6 (COG4006), Cas4 (COG4343), Cas6a (COG5551), Cas10d (COG5930), Cas12a (COG5931), Cas3f (COG5932), Cas5f (COG5933), Cas6e (COG5934), Cas6f (COG5935), Cas7f (COG5936), Cas8a4 (COG5937), Cas8b1 (COG5938), Cas8b2 (COG5939), Cas8b3 (COG5940), Cas8c (COG5941), Cas8e (COG5942), Cas8f (COG5943), Cas8g1 (COG5944), Csb1gr7 (COG5945), Csb5gr5 (COG5946), Csc1gr5 (COG5947), Csc2gr7 (COG5948), Cse2gr11 (COG5949), Csx10gr5 (COG5950)
